AMP biosynthesis via salvage pathway in Microbacterium pseudoresistens

Class: Purine metabolism. Proteins placed by automatic annotation (unreviewed entries).

Sub-pathway: AMP from ADP
Step 1 of 1: adenylate kinase (EC 2.7.4.3). Genes: adk (BKA02_001604, A0A7Y9JPD8)
  AMP + ATP = 2 ADP [RHEA:12973]

Sub-pathway: AMP from adenine
Step 1 of 1: adenine phosphoribosyltransferase (EC 2.4.2.7). Genes: apt (BKA02_000881, A0A7Y9JMA5)
  AMP + diphosphate = 5-phospho-alpha-D-ribose 1-diphosphate + adenine [RHEA:16609]
